# Protein homeostasis > ubiquitin-proteasome system > ubiquitin-fold protein deconjugation > ubiquitin deconjugation > OTU deubiquitinase activities > deubiquitinase (OTU6-12)

Organism: Miscanthus sinensis
Source: MapMan bin assignment (PLAZA 5.0)

Genes assigned to this bin (15):
Misin07G053500, Misin07G544800, Misin08G054100, Misin08G331500, Misin11G065700, Misin11G072200, Misin11G254700, Misin12G065400, Misin12G072200, Misin12G269100, Misin15G050500, Misin16G001600, Misin18G222900, Misin19G216600, MisinT057200

Identifier: 19.2.3.1.2.5
Parent bin: Protein homeostasis > ubiquitin-proteasome system > ubiquitin-fold protein deconjugation > ubiquitin deconjugation > OTU deubiquitinase activities
